Protoheme biosynthesis in Morganella morganii subsp. morganii KT

Class: Porphyrin-containing compound metabolism. Proteins placed by automatic annotation (unreviewed entries).

Sub-pathway: protoheme from protoporphyrin-IX
Step 1 of 1: protoporphyrin ferrochelatase (EC 4.98.1.1); coproporphyrin ferrochelatase (EC 4.99.1.9). Genes: hemH (MU9_3212, J7U8B8)
  heme b + 2 H(+) = protoporphyrin IX + Fe(2+) [RHEA:22584]
  Fe-coproporphyrin III + 2 H(+) = coproporphyrin III + Fe(2+) [RHEA:49572]

Not placed at a step:
Other members. Genes: MU9_243 (J7UAW4)
